# Phenylalanine metabolism - Cryobacterium sp. LW097
KEGG pathway cry00360
Organism: Cryobacterium sp. LW097 (Prokaryotes > Bacteria > Actinomycetota > Cryobacterium)
Derived from the reference map by orthology, which does not show that the pathway is active here.
Class: Metabolism > Amino acid metabolism

## Reactions
trans-Cinnamate => cis-3-(3-Carboxyethenyl)-3,5-cyclohexadiene-1,2-diol. trans-Cinnamate + Oxygen + NADH + H+ <=> cis-3-(3-Carboxyethenyl)-3,5-cyclohexadiene-1,2-diol + NAD+ (R06783, EC 1.14.12.19). Catalysed by 3-phenylpropionate/trans-cinnamate dioxygenase ferredoxin component: B7495_08770, B7495_16020.
Phenylpropanoate => cis-3-(Carboxy-ethyl)-3,5-cyclo-hexadiene-1,2-diol. Phenylpropanoate + Oxygen + NADH + H+ <=> cis-3-(Carboxy-ethyl)-3,5-cyclo-hexadiene-1,2-diol + NAD+ (R06782, EC 1.14.12.19). Catalysed by 3-phenylpropionate/trans-cinnamate dioxygenase ferredoxin component: B7495_08770, B7495_16020.
Phenylpyruvate <=> L-Phenylalanine. L-Phenylalanine + 2-Oxoglutarate <=> Phenylpyruvate + L-Glutamate (R00694, EC 2.6.1.1, 2.6.1.9). Catalysed by aspartate aminotransferase: B7495_01425; histidinol-phosphate aminotransferase: B7495_05740, B7495_17655.
2-Phenylacetamide => Phenylacetic acid. 2-Phenylacetamide + H2O <=> Phenylacetic acid + Ammonia (R02540, EC 3.5.1.4). Catalysed by amidase: B7495_03595, B7495_07040.
Phenethylamine <=> Phenylacetaldehyde. Phenethylamine + Oxygen + H2O <=> Phenylacetaldehyde + Ammonia + Hydrogen peroxide (R02613, EC 1.4.3.21). Catalysed by primary-amine oxidase: B7495_16660.
